Organism: Lentzea guizhouensis. Proteins placed by automatic annotation (unreviewed entries).

Member: cytochrome-c oxidase (EC 7.1.1.9). Genes: BBK82_06255 (A0A1B2HDE2), BBK82_45475 (A0A1B2HWQ7)
  4 Fe(II)-[cytochrome c] + O2 + 8 H(+)(in) = 4 Fe(III)-[cytochrome c] + 2 H2O + 4 H(+)(out) [RHEA:11436]

Pathway: oxidative phosphorylation (energy metabolism) in Lentzea guizhouensis.
